L-tryptophan degradation via kynurenine pathway in Candidatus Uabimicrobium amorphum

Class: Amino-acid degradation. Proteins placed by automatic annotation (unreviewed entries).

Sub-pathway: L-kynurenine from L-tryptophan
Step 1 of 2: tryptophan 2,3-dioxygenase (EC 1.13.11.11). Genes: kynA (UABAM_03118, A0A5S9F3H7)
  L-tryptophan + O2 = N-formyl-L-kynurenine [RHEA:24536]
